Dopamine biosynthesis in Vulpes vulpes

Class: Catecholamine biosynthesis. Proteins placed by automatic annotation (unreviewed entries).

Sub-pathway: dopamine from L-tyrosine
Step 1 of 2: tyrosine 3-monooxygenase (EC 1.14.16.2). Genes: TH (A0A3Q7TF59)
  (6R)-L-erythro-5,6,7,8-tetrahydrobiopterin + L-tyrosine + O2 = (4aS,6R)-4a-hydroxy-L-erythro-5,6,7,8-tetrahydrobiopterin + L-dopa [RHEA:18201]
